Pathway: Lipoic acid metabolism - Mycoavidus cysteinexigens
KEGG pathway mcys00785
Organism: Mycoavidus cysteinexigens (Prokaryotes > Bacteria > Betaproteobacteria > Mycoavidus)
Projected from a reference pathway through KEGG orthologs, so not all of it need apply to this organism.
Class: Metabolism > Metabolism of cofactors and vitamins

## Pyruvate oxidation, pyruvate => acetyl-CoA (module M00307, complete in this genome)
1. Pyruvate + Thiamin diphosphate => 2-(alpha-Hydroxyethyl)thiamine diphosphate. Pyruvate + Thiamin diphosphate <=> 2-(alpha-Hydroxyethyl)thiamine diphosphate + CO2 (R00014, EC 1.2.4.1). Catalysed by pyruvate dehydrogenase E1 component: MCB1EB_1176.
2. 2-(alpha-Hydroxyethyl)thiamine diphosphate + Enzyme N6-(lipoyl)lysine <=> [Dihydrolipoyllysine-residue acetyltransferase] S-acetyldihydrolipoyllysine + Thiamin diphosphate (R03270, EC 1.2.4.1). Catalysed by pyruvate dehydrogenase E1 component: MCB1EB_1176.
3. [Dihydrolipoyllysine-residue acetyltransferase] S-acetyldihydrolipoyllysine => Acetyl-CoA + Enzyme N6-(dihydrolipoyl)lysine. Acetyl-CoA + Enzyme N6-(dihydrolipoyl)lysine <=> CoA + [Dihydrolipoyllysine-residue acetyltransferase] S-acetyldihydrolipoyllysine (R02569, EC 2.3.1.12). Catalysed by pyruvate dehydrogenase E2 component (dihydrolipoyllysine-residue acetyltransferase): MCB1EB_1175.
- Alternative to steps 1-3: Pyruvate => Acetyl-CoA. Pyruvate + CoA + NAD+ <=> Acetyl-CoA + CO2 + NADH + H+ (R00209, EC 1.2.1.104). Catalysed by pyruvate dehydrogenase E1 component: MCB1EB_1176; dihydrolipoyl dehydrogenase: MCB1EB_1174, MCB1EB_1092; pyruvate dehydrogenase E2 component (dihydrolipoyllysine-residue acetyltransferase): MCB1EB_1175.
4. Enzyme N6-(dihydrolipoyl)lysine <=> Enzyme N6-(lipoyl)lysine. Enzyme N6-(dihydrolipoyl)lysine + NAD+ <=> Enzyme N6-(lipoyl)lysine + NADH + H+ (R07618, EC 1.8.1.4). Catalysed by dihydrolipoyl dehydrogenase: MCB1EB_1174, MCB1EB_1092.

## Lipoic acid biosynthesis, plants and bacteria, octanoyl-ACP => dihydrolipoyl-E2/H (module M00881, complete in this genome)
1. Octanoyl-[acp] => [Lipoyl-carrier protein E2]-N6-octanoyl-L-lysine. Octanoyl-[acp] + Lipoyl-carrier protein E2 <=> [Lipoyl-carrier protein E2]-N6-octanoyl-L-lysine + Acyl-carrier protein (R12427, EC 2.3.1.181). Catalysed by lipoyl(octanoyl) transferase: MCB1EB_2292.
2. [Lipoyl-carrier protein E2]-N6-octanoyl-L-lysine => Enzyme N6-(dihydrolipoyl)lysine. [Lipoyl-carrier protein E2]-N6-octanoyl-L-lysine + [Fe-S] cluster scaffold protein carrying a [4Fe-4S]2+ cluster + 2 S-Adenosyl-L-methionine + 2 Reduced [2Fe-2S] ferredoxin + 8 H+ <=> Enzyme N6-(dihydrolipoyl)lysine + [Fe-S] cluster scaffold protein + 2 Hydrogen sulfide + 4 Fe2+ + 2 L-Methionine + 2 5'-Deoxyadenosine + 2 Oxidized [2Fe-2S] ferredoxin (R12423, EC 2.8.1.8). Catalysed by lipoyl synthase: MCB1EB_2291.
3. From the substrate of step 1: Octanoyl-[acp] => [Glycine cleavage system H]-N6-octanoyl-L-lysine. Octanoyl-[acp] + Glycine cleavage system H <=> [Glycine cleavage system H]-N6-octanoyl-L-lysine + Acyl-carrier protein (R12428, EC 2.3.1.181). Catalysed by lipoyl(octanoyl) transferase: MCB1EB_2292.
4. [Glycine cleavage system H]-N6-octanoyl-L-lysine => Dihydrolipoylprotein. [Glycine cleavage system H]-N6-octanoyl-L-lysine + [Fe-S] cluster scaffold protein carrying a [4Fe-4S]2+ cluster + 2 S-Adenosyl-L-methionine + 2 Reduced [2Fe-2S] ferredoxin + 8 H+ <=> Dihydrolipoylprotein + [Fe-S] cluster scaffold protein + 2 Hydrogen sulfide + 4 Fe2+ + 2 L-Methionine + 2 5'-Deoxyadenosine + 2 Oxidized [2Fe-2S] ferredoxin (R12424, EC 2.8.1.8). Catalysed by lipoyl synthase: MCB1EB_2291.

## Glycine cleavage system (module M00621, complete in this genome)
1. Glycine + Lipoylprotein <=> [Protein]-S8-aminomethyldihydrolipoyllysine + CO2 (R03425, EC 1.4.4.2). Catalysed by glycine cleavage system P protein (glycine dehydrogenase): MCB1EB_1948.
2. [Protein]-S8-aminomethyldihydrolipoyllysine + Tetrahydrofolate <=> Dihydrolipoylprotein + 5,10-Methylenetetrahydrofolate + Ammonia (R04125, EC 2.1.2.10). Catalysed by glycine cleavage system T protein (aminomethyltransferase): MCB1EB_1950.
3. Dihydrolipoylprotein <=> Lipoylprotein. Dihydrolipoylprotein + NAD+ <=> Lipoylprotein + NADH + H+ (R03815, EC 1.8.1.4). Catalysed by dihydrolipoyl dehydrogenase: MCB1EB_1174, MCB1EB_1092.
4. From the substrate of step 2: Glycine + Tetrahydrofolate => Ammonia + 5,10-Methylenetetrahydrofolate. Glycine + Tetrahydrofolate + NAD+ <=> 5,10-Methylenetetrahydrofolate + Ammonia + CO2 + NADH + H+ (R01221, EC 1.4.1.27). Catalysed by glycine cleavage system P protein (glycine dehydrogenase): MCB1EB_1948; dihydrolipoyl dehydrogenase: MCB1EB_1174, MCB1EB_1092; glycine cleavage system T protein (aminomethyltransferase): MCB1EB_1950; glycine cleavage system H protein: MCB1EB_1949.

## Further reactions
- 2-Oxoglutarate + Thiamin diphosphate => 3-Carboxy-1-hydroxypropyl-ThPP. 2-Oxoglutarate + Thiamin diphosphate <=> 3-Carboxy-1-hydroxypropyl-ThPP + CO2 (R00621, EC 1.2.4.2). Catalysed by 2-oxoglutarate dehydrogenase E1 component: MCB1EB_1094.
- 3-Carboxy-1-hydroxypropyl-ThPP + Enzyme N6-(lipoyl)lysine <=> [Dihydrolipoyllysine-residue succinyltransferase] S-succinyldihydrolipoyllysine + Thiamin diphosphate (R03316, EC 1.2.4.2). Catalysed by 2-oxoglutarate dehydrogenase E1 component: MCB1EB_1094.
- [Dihydrolipoyllysine-residue succinyltransferase] S-glutaryldihydrolipoyllysine => Enzyme N6-(dihydrolipoyl)lysine + Glutaryl-CoA. Glutaryl-CoA + Enzyme N6-(dihydrolipoyl)lysine <=> CoA + [Dihydrolipoyllysine-residue succinyltransferase] S-glutaryldihydrolipoyllysine (R02571, EC 2.3.1.61). Catalysed by 2-oxoglutarate dehydrogenase E2 component (dihydrolipoamide succinyltransferase): MCB1EB_1093.
- [Dihydrolipoyllysine-residue succinyltransferase] S-succinyldihydrolipoyllysine => Succinyl-CoA + Enzyme N6-(dihydrolipoyl)lysine. Succinyl-CoA + Enzyme N6-(dihydrolipoyl)lysine <=> CoA + [Dihydrolipoyllysine-residue succinyltransferase] S-succinyldihydrolipoyllysine (R02570, EC 2.3.1.61). Catalysed by 2-oxoglutarate dehydrogenase E2 component (dihydrolipoamide succinyltransferase): MCB1EB_1093.

## Modules complete in this genome
- Glycine cleavage system (M00621)
- Pyruvate oxidation, pyruvate => acetyl-CoA (M00307)
- Lipoic acid biosynthesis, plants and bacteria, octanoyl-ACP => dihydrolipoyl-E2/H (M00881)
